Organism: Amborella trichopoda
Source: MapMan bin assignment (PLAZA 5.0)

Genes assigned to this bin (1):
- ATR0743G251

MapMan bin: Vesicle trafficking > Golgi-ER retrograde trafficking > vesicle tethering > COG tethering complex > component COG1
Identifier: 22.2.3.1.1
Parent bin: Vesicle trafficking > Golgi-ER retrograde trafficking > vesicle tethering > COG tethering complex
